Pyrimidine metabolism in Thermanaerothrix daxensis GNS 1
Subsystem of EMBL GEMs Thermanaerothrix daxensis GNS 1, a genome-scale metabolic model of Thermanaerothrix daxensis GNS 1. It holds 5 reactions and 5 genes.
The model file names no subsystems; reactions are grouped by the subsystem or pathway that their identifiers have in BiGG, VMH, KEGG or MetaCyc, so a group may be only a fragment of its pathway.

reaction | equation | compartment | EC | gene rule | PMID
DCTP deaminase | CTP + H+ + H2O → Ammonium + UTP | cytosol | 3.5.4.13 | WP_054520979.1 | -
Pyrimidine-nucleoside phosphorylase (cytosine) | Cytosine + Alpha-D-Ribose 1-phosphate → Cytidine + Phosphate | cytosol | 2.4.2.2 | WP_054520776.1 | -
ITP:cytidine 5'-phosphotransferase | Cytidine + ITP → CMP + H+ + IDP | cytosol | 2.7.1.48 | WP_054522506.1 | -
Pyruvate kinase(5) | H+ + IDP + Phosphoenolpyruvate → ITP + Pyruvate | cytosol | 2.7.1.40 | WP_054521157.1 | -
Uridine kinase (ITP:Uridine) | ITP + Uridine → H+ + IDP + UMP | cytosol | 2.7.1.48 | WP_054522336.1 or WP_054522506.1 | -